# A0A3L6FEU8
Organism: Zea mays

Receptors in cell-cell communication lists:
A0A1D6E610: listed by PlantPhoneDB; from orthologs
A0A1D6E615: listed by PlantPhoneDB; from orthologs
A0A1D6L824: listed by PlantPhoneDB; from orthologs
A0A317YDP4: listed by PlantPhoneDB; from orthologs
A0A317YGZ7: listed by PlantPhoneDB; from orthologs
A0A3L6EN50: listed by PlantPhoneDB; from orthologs
A0A3L6F8V5: listed by PlantPhoneDB; from orthologs
A0A3L6FYS1: listed by PlantPhoneDB; from orthologs
A0A3L6FZ42: listed by PlantPhoneDB; from orthologs
A0A3L6G2Z7: listed by PlantPhoneDB; from orthologs
B4F8T7: listed by PlantPhoneDB; from orthologs
B6SYA6: listed by PlantPhoneDB; from orthologs
C0P4E2: listed by PlantPhoneDB; from orthologs
C0PH58: listed by PlantPhoneDB; from orthologs
C4J0D3: listed by PlantPhoneDB; from orthologs
LOC100191439: listed by PlantPhoneDB; from orthologs
LOC100281741: listed by PlantPhoneDB; from orthologs
LOC103633057: listed by PlantPhoneDB; from orthologs
LOC103646216: listed by PlantPhoneDB; from orthologs
WAK17 (Wall-associated receptor kinase 17): listed by PlantPhoneDB; from orthologs